Organism: Corynebacterium phoceense. Proteins placed by automatic annotation (unreviewed entries).

Member: tRNA-guanosine(34) preQ1 transglycosylase (EC 2.4.2.29). Genes: tgt (EJK80_10320, A0A540R599)
  7-aminomethyl-7-carbaguanine + guanosine(34) in tRNA = 7-aminomethyl-7-carbaguanosine(34) in tRNA + guanine [RHEA:24104]

Pathway: tRNA-queuosine biosynthesis (trna modification) in Corynebacterium phoceense.
